A KEGG organism pathway
Organism: Ahniella affigens (Prokaryotes > Bacteria > other Gammaproteobacteria > Ahniella)
The steps and any description are KEGG's general ones. This genome's genes are matched to them by orthology.

Reaction sequence 1:
(1) UDP-glucose => UDP-glucuronate. UDP-glucose + H2O + 2 NAD+ <=> UDP-glucuronate + 2 NADH + 2 H+ (R00286, EC 1.1.1.22). Catalysed by UDPglucose 6-dehydrogenase: C7S18_09220.
(2) UDP-glucuronate <=> UDP-D-galacturonate (R01385, EC 5.1.3.6). Catalysed by UDP-glucuronate 4-epimerase: C7S18_00680.

Further reactions:
* 2,5-Dioxopentanoate <=> 2-Oxoglutarate. 2,5-Dioxopentanoate + NADP+ + H2O <=> 2-Oxoglutarate + NADPH + H+ (R00264, EC 1.2.1.26). Catalysed by 2,5-dioxopentanoate dehydrogenase: C7S18_21510.

Name of this pathway: Ascorbate and aldarate metabolism - Ahniella affigens
KEGG pathway xba00053
Class: Metabolism > Carbohydrate metabolism

Modules complete in this genome:
* UDP-GlcA/GalA biosynthesis, UDP-Glc => UDP-GlcA => UDP-GalA (M00999)
